188915.3 (emmamglass/ProbioticsAndWomensHealth): Limonene and pinene degradation
Organism: Mycobacterium engbaekii
10 reactions and 56 genes.
The model file names no subsystems; reactions are grouped by the subsystem or pathway that their identifiers have in BiGG, VMH, KEGG or MetaCyc, so a group may be only a fragment of its pathway.
Identifiers like mhib:MHIB_33150 are KEGG genes, often of other species, which seem to stand in for this genome's matching genes.

reaction | equation | compartment | EC | gene rule | PMID
Aldehyde:NAD+ oxidoreductase | Perillaldehyde + H2O + NAD ⇌ Perillic acid + NADH + 2 H+ | cytosol | 1.2.1.3 | mhib:MHIB_33150 or mhib:MHIB_30020 or mjd:JDM601_1113 or rhod:AOT96_30700 or mhib:MHIB_23950 or mhib:MHIB_27880 or mhib:MHIB_00780 or mjd:JDM601_3449 or bxe:Bxe_A0172 or mhib:MHIB_29160 or mhib:MHIB_28710 | -
limonene,NADPH:oxygen oxidoreductase | (+)-Limonene + NADPH + O2 + H+ → Limonene oxide + H2O + NADP | cytosol | 1.14.13.107 | mche:BB28_02480 or src:M271_44285 or mhib:MHIB_31620 or sacg:FDZ84_00685 or stri:C7M71_007320 | -
(S)-limonene,NADH:oxygen oxidoreductase | Limonene + NADH + O2 + H+ → (4S)-Limonene-1,2-epoxide + H2O + NAD | cytosol | 1.14.13.107 | mche:BB28_02480 or src:M271_44285 or mhib:MHIB_31620 or sacg:FDZ84_00685 or stri:C7M71_007320 | -
Limonene 1,2-Monooxygenase | NADH + O2 + H+ + (+)-Limonene → H2O + NAD + Limonene oxide | cytosol | 1.14.13.107 | mche:BB28_02480 or src:M271_44285 or mhib:MHIB_31620 or sacg:FDZ84_00685 or stri:C7M71_007320 | -
(S)-limonene,NADPH:oxygen oxidoreductase | NADPH + O2 + H+ + Limonene → H2O + NADP + (4S)-Limonene-1,2-epoxide | cytosol | 1.14.13.107 | mche:BB28_02480 or src:M271_44285 or mhib:MHIB_31620 or sacg:FDZ84_00685 or stri:C7M71_007320 | -
cis-2-Methyl-5-isopropylhexa-2,5-dienoyl-CoA hydro-lyase | cis-2-Methyl-5-isopropylhexa-2,5-dienoyl-CoA + H2O ⇌ 3-Hydroxy-2,6-dimethyl-5-methylene-heptanoyl-CoA | cytosol | 4.2.1.17 | mhib:MHIB_30210 or mhib:MHIB_18600 or mter:4434518_03383 or mhib:MHIB_03450 or mjd:JDM601_3704 or mhib:MHIB_02180 or mhib:MHIB_02280 or mhib:MHIB_02690 or mhib:MHIB_05780 or mmae:MMARE11_45860 or mhib:MHIB_30470 or amyb:BKN51_03570 or mhib:MHIB_08750 or mhib:MHIB_06530 or mcht:MCHIJ_42380 or mhib:MHIB_01970 or mhib:MHIB_03090 or mjd:JDM601_2243 or mhas:MHAS_00736 or mhib:MHIB_05770 or sphr:BSY17_3474 or mhib:MHIB_29110 or mhib:MHIB_22010 or mhib:MHIB_20030 or mhib:MHIB_37190 or mhib:MHIB_04280 or mjd:JDM601_3394 or mhib:MHIB_02380 or mhib:MHIB_01990 | -
trans-2-Methyl-5-isopropylhexa-2,5-dienoyl-CoA hydro-lyase | trans-2-Methyl-5-isopropylhexa-2,5-dienoyl-CoA + H2O ⇌ 3-Hydroxy-2,6-dimethyl-5-methylene-heptanoyl-CoA | cytosol | 4.2.1.17 | mhib:MHIB_30210 or mhib:MHIB_18600 or mter:4434518_03383 or mhib:MHIB_03450 or mjd:JDM601_3704 or mhib:MHIB_02180 or mhib:MHIB_02280 or mhib:MHIB_02690 or mhib:MHIB_05780 or mmae:MMARE11_45860 or mhib:MHIB_30470 or amyb:BKN51_03570 or mhib:MHIB_08750 or mhib:MHIB_06530 or mcht:MCHIJ_42380 or mhib:MHIB_01970 or mhib:MHIB_03090 or mjd:JDM601_2243 or mhas:MHAS_00736 or mhib:MHIB_05770 or sphr:BSY17_3474 or mhib:MHIB_29110 or mhib:MHIB_22010 or mhib:MHIB_20030 or mhib:MHIB_37190 or mhib:MHIB_04280 or mjd:JDM601_3394 or mhib:MHIB_02380 or mhib:MHIB_01990 | -
4-isopropenyl-7-methyloxepan-2-one lactonohydrolase | (4S,7R)-4-Isopropenyl-7-methyl-2-oxo-oxepanone + H2O → (3S)-6-Hydroxy-3-isopropenyl-heptanoate + H+ | cytosol | 3.1.1.83 | rrz:CS378_23610 or mmin:MMIN_36740 or mhib:MHIB_04060 or nah:F5544_37505 or pla:Plav_1347 or pla:Plav_0870 or brc:BCCGELA001_30945 or bpla:bpln_1g31630 or mid:MIP_04719 or dsu:Dsui_1821 | -
limonene-1,2-epoxide hydrolase | (1R,2R,4S)-1-methyl-4-(prop-1-en-2-yl)cyclohexane-1,2-diol → H2O + (4S)-Limonene-1,2-epoxide | cytosol | 3.3.2.8 | mhib:MHIB_19360 | -
limonene-1,2-epoxide hydrolase | Limonene-1,2-diol → Limonene oxide + H2O | cytosol | 3.3.2.8 | mhib:MHIB_19360 | -